MapMan bin: External stimuli response > light > red/far red light > phytochrome-mediated agravitropism > regulator (GIL1)
Species: Lupinus albus
Database: MapMan bin assignment (PLAZA 5.0)
Identifier: 26.1.1.8.1
Parent bin: External stimuli response > light > red/far red light > phytochrome-mediated agravitropism

Genes assigned to this bin (1):
- Lalb_Chr20g0115101
